# Fatty acid biosynthesis - Arthrobacter jiangjiafuii
KEGG pathway ajg00061
Organism: Arthrobacter jiangjiafuii (Prokaryotes > Bacteria > Actinomycetota > Arthrobacter)
Derived from the reference map by orthology, which does not show that the pathway is active here.
Class: Metabolism > Lipid metabolism

Fatty acid biosynthesis, initiation (module M00082, partly present):
Step 1: Acetyl-CoA <=> Malonyl-CoA. ATP + Acetyl-CoA + HCO3- <=> ADP + Orthophosphate + Malonyl-CoA (R00742, EC 6.4.1.2). Catalysed by acetyl-CoA/propionyl-CoA/long-chain acyl-CoA carboxylase, biotin carboxylase, biotin carboxyl carrier protein: KKR91_03450, KKR91_05145.
Step 2: Malonyl-CoA => Malonyl-[acyl-carrier protein]. Malonyl-CoA + Acyl-carrier protein <=> CoA + Malonyl-[acyl-carrier protein] (R01626, EC 2.3.1.39). Catalysed by [acyl-carrier-protein] S-malonyltransferase: KKR91_11095.
Step 3: From the substrate of step 1: Acetyl-CoA => Acetyl-[acyl-carrier protein]. Reaction R01624. No gene is listed for this step.
Step 4: Acetyl-[acyl-carrier protein] + Malonyl-[acyl-carrier protein] => Acetoacetyl-[acp]. Acetyl-[acyl-carrier protein] + Malonyl-[acyl-carrier protein] <=> Acetoacetyl-[acp] + CO2 + Acyl-carrier protein (R04355, EC 2.3.1.179). Catalysed by 3-oxoacyl-[acyl-carrier-protein] synthase II: fabF (KKR91_11110).
* Alternative to steps 3-4: Acetyl-CoA + Malonyl-[acyl-carrier protein] => Acetoacetyl-[acp]. Acetyl-CoA + Malonyl-[acyl-carrier protein] <=> Acetoacetyl-[acp] + CoA + CO2 (R10707, EC 2.3.1.180). Catalysed by 3-oxoacyl-[acyl-carrier-protein] synthase III: KKR91_11100.

Further reactions:
* Acetoacetyl-[acp] <=> (3R)-3-Hydroxybutanoyl-[acyl-carrier protein]. (3R)-3-Hydroxybutanoyl-[acyl-carrier protein] + NADP+ <=> Acetoacetyl-[acp] + NADPH + H+ (R04533, EC 1.1.1.100). Catalysed by 3-oxoacyl-[acyl-carrier protein] reductase: KKR91_03525, KKR91_09105, KKR91_09210, fabG (KKR91_12080).
* Butyryl-[acp] + Malonyl-[acyl-carrier protein] => 3-Oxohexanoyl-[acp]. Butyryl-[acp] + Malonyl-[acyl-carrier protein] <=> 3-Oxohexanoyl-[acp] + CO2 + Acyl-carrier protein (R04952, EC 2.3.1.179). Catalysed by 3-oxoacyl-[acyl-carrier-protein] synthase II: fabF.
* 3-Oxohexanoyl-[acp] <=> (3R)-3-Hydroxyhexanoyl-[acyl-carrier protein]. (3R)-3-Hydroxyhexanoyl-[acyl-carrier protein] + NADP+ <=> 3-Oxohexanoyl-[acp] + NADPH + H+ (R04953, EC 1.1.1.100). Catalysed by 3-oxoacyl-[acyl-carrier protein] reductase: KKR91_03525, KKR91_09105, KKR91_09210, fabG.
* Hexanoyl-[acp] + Malonyl-[acyl-carrier protein] => 3-Oxooctanoyl-[acp]. Hexanoyl-[acp] + Malonyl-[acyl-carrier protein] <=> 3-Oxooctanoyl-[acp] + CO2 + Acyl-carrier protein (R04957, EC 2.3.1.179). Catalysed by 3-oxoacyl-[acyl-carrier-protein] synthase II: fabF.
* 3-Oxooctanoyl-[acp] <=> (3R)-3-Hydroxyoctanoyl-[acyl-carrier protein]. (3R)-3-Hydroxyoctanoyl-[acyl-carrier protein] + NADP+ <=> 3-Oxooctanoyl-[acp] + NADPH + H+ (R04536, EC 1.1.1.100). Catalysed by 3-oxoacyl-[acyl-carrier protein] reductase: KKR91_03525, KKR91_09105, KKR91_09210, fabG.
* Octanoyl-[acp] + Malonyl-[acyl-carrier protein] => 3-Oxodecanoyl-[acp]. Octanoyl-[acp] + Malonyl-[acyl-carrier protein] <=> 3-Oxodecanoyl-[acp] + CO2 + Acyl-carrier protein (R04960, EC 2.3.1.179). Catalysed by 3-oxoacyl-[acyl-carrier-protein] synthase II: fabF.
* 3-Oxodecanoyl-[acp] <=> (3R)-3-Hydroxydecanoyl-[acyl-carrier protein]. (3R)-3-Hydroxydecanoyl-[acyl-carrier protein] + NADP+ <=> 3-Oxodecanoyl-[acp] + NADPH (R04534, EC 1.1.1.100). Catalysed by 3-oxoacyl-[acyl-carrier protein] reductase: KKR91_03525, KKR91_09105, KKR91_09210, fabG.
* Decanoyl-[acp] + Malonyl-[acyl-carrier protein] => 3-Oxododecanoyl-[acp]. Decanoyl-[acp] + Malonyl-[acyl-carrier protein] <=> 3-Oxododecanoyl-[acp] + CO2 + Acyl-carrier protein (R04963, EC 2.3.1.179). Catalysed by 3-oxoacyl-[acyl-carrier-protein] synthase II: fabF.
* 3-Oxododecanoyl-[acp] <=> (3R)-3-Hydroxydodecanoyl-[acyl-carrier protein]. (3R)-3-Hydroxydodecanoyl-[acyl-carrier protein] + NADP+ <=> 3-Oxododecanoyl-[acp] + NADPH + H+ (R04964, EC 1.1.1.100). Catalysed by 3-oxoacyl-[acyl-carrier protein] reductase: KKR91_03525, KKR91_09105, KKR91_09210, fabG.
* Dodecanoyl-[acyl-carrier protein] + Malonyl-[acyl-carrier protein] => 3-Oxotetradecanoyl-[acp]. Dodecanoyl-[acyl-carrier protein] + Malonyl-[acyl-carrier protein] <=> 3-Oxotetradecanoyl-[acp] + CO2 + Acyl-carrier protein (R04726, EC 2.3.1.179). Catalysed by 3-oxoacyl-[acyl-carrier-protein] synthase II: fabF.
* 3-Oxotetradecanoyl-[acp] <=> (3R)-3-Hydroxytetradecanoyl-[acyl-carrier protein]. (3R)-3-Hydroxytetradecanoyl-[acyl-carrier protein] + NADP+ <=> 3-Oxotetradecanoyl-[acp] + NADPH + H+ (R04566, EC 1.1.1.100). Catalysed by 3-oxoacyl-[acyl-carrier protein] reductase: KKR91_03525, KKR91_09105, KKR91_09210, fabG.
* Tetradecanoyl-[acp] + Malonyl-[acyl-carrier protein] => 3-Oxohexadecanoyl-[acp]. Tetradecanoyl-[acp] + Malonyl-[acyl-carrier protein] <=> 3-Oxohexadecanoyl-[acp] + CO2 + Acyl-carrier protein (R04968, EC 2.3.1.179). Catalysed by 3-oxoacyl-[acyl-carrier-protein] synthase II: fabF.
* 3-Oxohexadecanoyl-[acp] <=> (3R)-3-Hydroxypalmitoyl-[acyl-carrier protein]. (3R)-3-Hydroxypalmitoyl-[acyl-carrier protein] + NADP+ <=> 3-Oxohexadecanoyl-[acp] + NADPH + H+ (R04543, EC 1.1.1.100). Catalysed by 3-oxoacyl-[acyl-carrier protein] reductase: KKR91_03525, KKR91_09105, KKR91_09210, fabG.
* Hexadecanoic acid => Palmitoyl-CoA. ATP + Hexadecanoic acid + CoA <=> AMP + Palmitoyl-CoA + Diphosphate (R01280, EC 6.2.1.3). Catalysed by long-chain-fatty-acid---CoA ligase: KKR91_03005, KKR91_04875, KKR91_06450, KKR91_15665, KKR91_16545.
* Acyl-[acyl-carrier protein] + Malonyl-[acyl-carrier protein] => 3-Oxoacyl-[acyl-carrier protein]. Acyl-[acyl-carrier protein] + Malonyl-[acyl-carrier protein] <=> 3-Oxoacyl-[acyl-carrier protein] + CO2 + Acyl-carrier protein (R02768, EC 2.3.1.179). Catalysed by 3-oxoacyl-[acyl-carrier-protein] synthase II: fabF.
* 3-Oxoacyl-[acyl-carrier protein] <=> (3R)-3-Hydroxyacyl-[acyl-carrier protein]. (3R)-3-Hydroxyacyl-[acyl-carrier protein] + NADP+ <=> 3-Oxoacyl-[acyl-carrier protein] + NADPH + H+ (R02767, EC 1.1.1.100). Catalysed by 3-oxoacyl-[acyl-carrier protein] reductase: KKR91_03525, KKR91_09105, KKR91_09210, fabG.
* Hexadecanoyl-[acp] + Malonyl-[acyl-carrier protein] => 3-Oxostearoyl-[acp]. Hexadecanoyl-[acp] + Malonyl-[acyl-carrier protein] <=> 3-Oxostearoyl-[acp] + Acyl-carrier protein + CO2 (R07762, EC 2.3.1.179). Catalysed by 3-oxoacyl-[acyl-carrier-protein] synthase II: fabF.
* 3-Oxostearoyl-[acp] <=> (3R)-3-Hydroxyoctadecanoyl-[acyl-carrier protein]. 3-Oxostearoyl-[acp] + NADPH + H+ <=> (3R)-3-Hydroxyoctadecanoyl-[acyl-carrier protein] + NADP+ (R07763, EC 1.1.1.100). Catalysed by 3-oxoacyl-[acyl-carrier protein] reductase: KKR91_03525, KKR91_09105, KKR91_09210, fabG.
* Long-chain fatty acid => Long-chain acyl-CoA. ATP + Long-chain fatty acid + CoA <=> AMP + Diphosphate + Long-chain acyl-CoA (R00390, EC 6.2.1.3). Catalysed by long-chain-fatty-acid---CoA ligase: KKR91_03005, KKR91_04875, KKR91_06450, KKR91_15665, KKR91_16545.

Other genes on the map:
* KKR91_11105: acyl carrier protein [K02078]

Modules complete in this genome:
* beta-Oxidation, acyl-CoA synthesis (M00086)
